Ribosome 30S subunit in Gymnodinialimonas ceratoperidinii J12C1-MA-4

Genome GCF_019297855.1 (Alphaproteobacteria); 18 of 21 orthologous groups present.

- RpsA, Ribosomal protein S1 (COG0539): KYE46_RS16785 (WP_247716868.1, 558 aa)
- RpsB, Ribosomal protein S2 (COG0052): KYE46_RS10355 (WP_219000547.1, 264 aa)
- RpsC, Ribosomal protein S3 (COG0092): KYE46_RS17320 (WP_219002452.1, 247 aa)
- RpsD, Ribosomal protein S4 or related protein (COG0522): KYE46_RS15690 (WP_219001878.1, 206 aa)
- RpsE, Ribosomal protein S5 (COG0098): KYE46_RS17250 (WP_219002432.1, 197 aa)
- RpsF, Ribosomal protein S6 (COG0360): KYE46_RS13295 (WP_219001098.1, 117 aa)
- RpsG, Ribosomal protein S7 (COG0049): KYE46_RS17385 (WP_219002476.1, 156 aa)
- RpsH, Ribosomal protein S8 (COG0096): KYE46_RS17265 (WP_219002439.1, 130 aa)
- RpsI, Ribosomal protein S9 (COG0103): KYE46_RS10850 (WP_219000641.1, 164 aa)
- RpsJ, Ribosomal protein S10 (COG0051): KYE46_RS17360 (WP_011453707.1, 103 aa)
- RpsL, Ribosomal protein S12 (COG0048): KYE46_RS17390 (WP_219002478.1, 123 aa)
- RpsM, Ribosomal protein S13 (COG0099): KYE46_RS17220 (WP_219002419.1, 122 aa)
- RpsN, Ribosomal protein S14 (COG0199): KYE46_RS17270 (WP_219002442.1, 101 aa)
- RpsO, Ribosomal protein S15P/S13E (COG0184): KYE46_RS02745 (WP_219003299.1, 89 aa)
- RpsP, Ribosomal protein S16 (COG0228): KYE46_RS16705 (WP_219002262.1, 135 aa)
- RpsQ, Ribosomal protein S17 (COG0186): KYE46_RS17290 (WP_219002446.1, 76 aa)
- RpsS, Ribosomal protein S19 (COG0185): KYE46_RS17330 (WP_219002456.1, 92 aa)
- RpsT, Ribosomal protein S20 (COG0268): KYE46_RS01055 (WP_219002845.1, 88 aa)
Not found in this genome: RpsK (COG0100), RpsR (COG0238), RpsU (COG0828)
